Vitamin B6 metabolism in unclassified Oscillospiraceae (metagenomic species pangenome msp_1016)
Subsystem of Gut microbiome atlas model msp_1016, a genome-scale metabolic model of unclassified Oscillospiraceae (metagenomic species pangenome msp_1016). It holds 7 reactions.
The model file names no subsystems; reactions are grouped by the subsystem or pathway that their identifiers have in BiGG, VMH, KEGG or MetaCyc, so a group may be only a fragment of its pathway.

1. ATP:pyridoxal 5'-phosphotransferase, EC 2.7.1.35
   ATP + Pyridoxal => ADP + Pyridoxal phosphate  (cytosol)

2. ATP:pyridoxal 5'-phosphotransferase, EC 2.7.1.35
   ATP + Pyridoxol => ADP + Pyridoxine phosphate  (cytosol)

3. ATP:pyridoxal 5'-phosphotransferase, EC 2.7.1.35
   ATP + PM => ADP + Pyridoxamine phosphate  (cytosol)

4. O-Phospho-4-hydroxy-L-threonine:2-oxoglutarate aminotransferase, EC 2.6.1.52
   2-Oxoglutarate + 4-(Phosphonooxy)-threonine <=> L-Glutamate + 2-Oxo-3-hydroxy-4-phosphobutanoate  (cytosol)

5. O-Phospho-4-hydroxy-L-threonine phospho-lyase (adding water), EC 4.2.3.1
   H2O + 4-(Phosphonooxy)-threonine => Phosphate + H+ + 4-Hydroxy-L-threonine  (cytosol)

6. NAD-dependent threonine 4-phosphate dehydrogenase, EC 1.1.1.262
   NAD + 4-(Phosphonooxy)-threonine <=> NADH + H+ + 2-Amino-3-oxo-4-phosphonooxybutyrate  (cytosol)

7. rxn05116
   H+ + 2-Amino-3-oxo-4-phosphonooxybutyrate => CO2 + 3-Amino-2-oxopropyl phosphate  (cytosol)